A KEGG organism pathway
Organism: Echinicola marina (Prokaryotes > Bacteria > Bacteroidota > Echinicola)
Genes are placed on KEGG's reference pathway by orthology. The organism may not use every step.

[Reaction sequence 1]
1. 5-Phospho-alpha-D-ribose 1-diphosphate <=> 1-(5-Phospho-D-ribosyl)-ATP. 1-(5-Phospho-D-ribosyl)-ATP + Diphosphate <=> ATP + 5-Phospho-alpha-D-ribose 1-diphosphate (R01071, EC 2.4.2.17). Catalysed by ATP phosphoribosyltransferase: hisG (KZP23_12345).
2. 1-(5-Phospho-D-ribosyl)-ATP => Phosphoribosyl-AMP. 1-(5-Phospho-D-ribosyl)-ATP + H2O <=> Phosphoribosyl-AMP + Diphosphate (R04035, EC 3.6.1.31). Catalysed by phosphoribosyl-AMP cyclohydrolase / phosphoribosyl-ATP pyrophosphohydrolase: KZP23_12620.
3. Phosphoribosyl-AMP => 5-(5-Phospho-D-ribosylaminoformimino)-1-(5-phosphoribosyl)-imidazole-4-carboxamide. Phosphoribosyl-AMP + H2O <=> 5-(5-Phospho-D-ribosylaminoformimino)-1-(5-phosphoribosyl)-imidazole-4-carboxamide (R04037, EC 3.5.4.19). Catalysed by phosphoribosyl-AMP cyclohydrolase / phosphoribosyl-ATP pyrophosphohydrolase: KZP23_12620.
4. 5-(5-Phospho-D-ribosylaminoformimino)-1-(5-phosphoribosyl)-imidazole-4-carboxamide <=> N-(5'-Phospho-D-1'-ribulosylformimino)-5-amino-1-(5''-phospho-D-ribosyl)-4-imidazolecarboxamide (R04640, EC 5.3.1.16). Catalysed by phosphoribosylformimino-5-aminoimidazole carboxamide ribotide isomerase: KZP23_05055, hisA (KZP23_12610).
5. N-(5'-Phospho-D-1'-ribulosylformimino)-5-amino-1-(5''-phospho-D-ribosyl)-4-imidazolecarboxamide => D-erythro-1-(Imidazol-4-yl)glycerol 3-phosphate. N-(5'-Phospho-D-1'-ribulosylformimino)-5-amino-1-(5''-phospho-D-ribosyl)-4-imidazolecarboxamide + L-Glutamine <=> D-erythro-1-(Imidazol-4-yl)glycerol 3-phosphate + 1-(5'-Phosphoribosyl)-5-amino-4-imidazolecarboxamide + L-Glutamate (R04558, EC 4.3.2.10). Catalysed by imidazole glycerol-phosphate synthase subunit HisF: hisF (KZP23_12615); imidazole glycerol-phosphate synthase subunit HisH: hisH (KZP23_12605).
6. D-erythro-1-(Imidazol-4-yl)glycerol 3-phosphate => 3-(Imidazol-4-yl)-2-oxopropyl phosphate. D-erythro-1-(Imidazol-4-yl)glycerol 3-phosphate <=> 3-(Imidazol-4-yl)-2-oxopropyl phosphate + H2O (R03457, EC 4.2.1.19). Catalysed by imidazoleglycerol-phosphate dehydratase / histidinol-phosphatase: hisB (KZP23_12330).
7. 3-(Imidazol-4-yl)-2-oxopropyl phosphate <=> L-Histidinol phosphate. L-Histidinol phosphate + 2-Oxoglutarate <=> 3-(Imidazol-4-yl)-2-oxopropyl phosphate + L-Glutamate (R03243, EC 2.6.1.9). Catalysed by histidinol-phosphate aminotransferase: hisC (KZP23_12335), KZP23_14435.
8. L-Histidinol phosphate => L-Histidinol. L-Histidinol phosphate + H2O <=> L-Histidinol + Orthophosphate (R03013, EC 3.1.3.15). Catalysed by imidazoleglycerol-phosphate dehydratase / histidinol-phosphatase: hisB.
9. L-Histidinol => L-Histidinal. L-Histidinol + NAD+ <=> L-Histidinal + NADH + H+ (R03012, EC 1.1.1.23). Catalysed by histidinol dehydrogenase: hisD (KZP23_12340).
10. L-Histidinal => L-Histidine. L-Histidinal + H2O + NAD+ <=> L-Histidine + NADH + H+ (R01163, EC 1.1.1.23). Catalysed by histidinol dehydrogenase: hisD.

[Reaction sequence 2 (genes listed for only part of it)]
1. L-Histidine => Urocanate. L-Histidine <=> Urocanate + Ammonia (R01168, EC 4.3.1.3). Catalysed by histidine ammonia-lyase: hutH (KZP23_00955).
2. Urocanate => 4-Imidazolone-5-propanoate. 4-Imidazolone-5-propanoate <=> Urocanate + H2O (R02914, EC 4.2.1.49). Catalysed by urocanate hydratase: hutU (KZP23_00950).
3. 4-Imidazolone-5-propanoate => N-Formimino-L-glutamate. 4-Imidazolone-5-propanoate + H2O <=> N-Formimino-L-glutamate (R02288, EC 3.5.2.7). Catalysed by imidazolonepropionase: hutI (KZP23_00945).
4. N-Formimino-L-glutamate => N-Formyl-L-glutamate. Reaction R02286. No gene is listed for this step.
5. N-Formyl-L-glutamate => L-Glutamate. Reaction R00525. No gene is listed for this step.

[Further reactions]
- L-Histidine => Hercynine. L-Histidine + 3 S-Adenosyl-L-methionine + H+ <=> Hercynine + 3 S-Adenosyl-L-homocysteine (R01169, EC 2.1.1.44). Catalysed by L-histidine Nalpha-methyltransferase: egtD (KZP23_20145).
- Imidazole-4-acetaldehyde => Imidazole-4-acetate. Imidazole-4-acetaldehyde + NAD+ + H2O <=> Imidazole-4-acetate + NADH + H+ (R04065, EC 1.2.1.3). Catalysed by aldehyde dehydrogenase (NAD+): KZP23_04500.

The pathway described above: Histidine metabolism - Echinicola marina
KEGG pathway emai00340
Class: Metabolism > Amino acid metabolism

[Modules complete in this genome]
- Histidine biosynthesis, PRPP => histidine (M00026)
